RNA processing > organelle machinery > RNA modification > C-to-U RNA editing > PPR-type RNA editing factor activities > RNA editing factor (PPME)
Glycine max, MapMan bin assignment (MapMan store resource 533)

Identifier: 16.6.2.2.4.58
Parent bin: RNA processing > organelle machinery > RNA modification > C-to-U RNA editing > PPR-type RNA editing factor activities

Genes assigned to this bin (1):
- LOC106796792 (pentatricopeptide repeat-containing protein At3g18020)
